Sphingolipid metabolism in Rhizobium leguminosarum bv. viciae (strain 3841)
Subsystem of Path2Models BMID000000141475, a genome-scale metabolic model of Rhizobium leguminosarum bv. viciae (strain 3841). It holds 4 reactions and 13 genes.
The model assigns no subsystems; reactions are grouped by the KEGG pathway of their KEGG reaction, so a group may be only a fragment of its pathway. Arrows are two-way because the pipeline did not curate directions.

1. Digalactosylceramide galactohydrolase, EC 3.2.1.22
   H2O + lactosyl-N-acylsphingosine <=> D-galactosyl-N-acylsphingosine + D-galactopyranose  (intracellular)
   Genes: RL_RS30980 [pRL110242] or RL_RS31005 [pRL110247] or RL_RS34200 [pRL120256]

2. Sulfatide sulfohydrolase, EC 3.1.6.1, 3.1.6.8
   2 H(+) + D-galactosyl-N-acylsphingosine + sulfate <=> galactosylceramide sulfate + H2O  (intracellular)
   Genes: RL_RS05995 [RL1149] or RL_RS06435 [RL1237] or RL_RS06440 [RL1238] or RL_RS09945 [RL1911] or RL_RS09980 [RL1918] or RL_RS11715 [RL2264] or RL_RS11730 [RL2267] or RL_RS30885 [pRL110221]

3. R06099, EC 3.2.1.23
   H2O + lactosyl-N-acylsphingosine <=> beta-D-glucosyl-(1<->1)-ceramide + D-galactopyranose  (intracellular)
   Genes: RL_RS19600 [RL3801] or RL_RS21895 [RL4248]

4. UDP-galactose:beta-D-glucosyl-(1<->1)-ceramide beta-1,4-galactosyltransferase, EC 2.4.1.274, 2.4.1.275
   H(+) + UDP + lactosyl-N-acylsphingosine <=> beta-D-glucosyl-(1<->1)-ceramide + UDP-alpha-D-galactose  (intracellular)
   Genes: RL_RS19600 [RL3801] or RL_RS21895 [RL4248]

Genes: RL_RS30980, RL_RS31005, RL_RS34200, RL_RS19600, RL_RS21895, RL_RS05995, RL_RS06435, RL_RS06440, RL_RS09945, RL_RS09980, RL_RS11715, RL_RS11730, RL_RS30885